Solute transport > carrier-mediated transport > MFS superfamily > small solute transporter (BT1)
Medicago truncatula, MapMan bin assignment (PLAZA 5.0)

Identifier: 24.2.2.5
Parent bin: Solute transport > carrier-mediated transport > MFS superfamily

Genes assigned to this bin (10):
Medtr1g014220, Medtr1g014250, Medtr1g103530, Medtr1g103540, Medtr2g031770, Medtr2g031790, Medtr2g031810, Medtr3g008470, Medtr3g051190, Medtr5g007060
